One subsystem of Gut microbiome atlas model msp_1151, a genome-scale metabolic model of unclassified Succinivibrionaceae (metagenomic species pangenome msp_1151): 6 reactions.
The model file names no subsystems; reactions are grouped by the subsystem or pathway that their identifiers have in BiGG, VMH, KEGG or MetaCyc, so a group may be only a fragment of its pathway.

- H2O + Acetoacetyl-CoA -> CoA + H+ + Acetoacetate in the cytosol. Acetoacetyl-CoA hydrolase (EC 3.1.2.11), no gene assigned.
- NADH + H+ + 4-Oxobutanoate -> NAD + 4-Hydroxybutanoate in the cytosol. 4-Hydroxybutanoate:NAD+ oxidoreductase (EC 1.1.1.61), no gene assigned.
- NADH + H+ + Butanal -> NAD + n-Butanol in the cytosol. rxn02527 (EC 1.1.1.-), no gene assigned.
- NADPH + H+ + Butanal <-> NADP + n-Butanol in the cytosol. rxn02528 (EC 1.1.1.-), no gene assigned.
- 4-Hydroxybutyryl-CoA <-> H2O + 3-Butenoyl-CoA in the cytosol. 4-hydroxybutyryl-CoA dehydratase (EC 4.2.1.120), no gene assigned.
- 3-Butenoyl-CoA <-> Crotonyl-CoA in the cytosol. Vinylacetyl-CoA delta3-delta2-isomerase (EC 5.3.3.3), no gene assigned.

Subsystem: Butanoate metabolism